Pathway: Benzoate degradation - Kosakonia sacchari
KEGG pathway ksa00362
Organism: Kosakonia sacchari (Prokaryotes > Bacteria > Enterobacteria > Kosakonia)
Genes are placed on KEGG's reference pathway by orthology. The organism may not use every step.
Class: Metabolism > Xenobiotics biodegradation and metabolism

Reactions:
* Cyclohexane-1-carboxylate => trans-4-Hydroxycyclohexanecarboxylate. Cyclohexane-1-carboxylate + 2 Reduced ferredoxin + Oxygen + 2 H+ <=> trans-4-Hydroxycyclohexanecarboxylate + 2 Oxidized ferredoxin + H2O (R13327, EC 1.14.15.40). Catalysed by ferredoxin, 2Fe-2S: C813_21970.
* 2-Hydroxymuconate <=> gamma-Oxalocrotonate (R03966, EC 5.3.2.6). Catalysed by 4-oxalocrotonate tautomerase: C813_03340.
* 3-Oxoadipyl-CoA => Succinyl-CoA + Acetyl-CoA. Succinyl-CoA + Acetyl-CoA <=> CoA + 3-Oxoadipyl-CoA (R00829, EC 2.3.1.16). Catalysed by acetyl-CoA acyltransferase: fadA (C813_14320), fadI (C813_22890).
* 3-Hydroxypimeloyl-CoA => 3-Oxopimeloyl-CoA. 3-Hydroxypimeloyl-CoA + NAD+ <=> 3-Oxopimeloyl-CoA + NADH + H+ (R05305, EC 1.1.1.35). Catalysed by 3-hydroxyacyl-CoA dehydrogenase / enoyl-CoA hydratase / 3-hydroxybutyryl-CoA epimerase: C813_26280; 3-hydroxyacyl-CoA dehydrogenase / enoyl-CoA hydratase / 3-hydroxybutyryl-CoA epimerase / enoyl-CoA isomerase: C813_14315.
* 3-Oxopimeloyl-CoA => Glutaryl-CoA. 3-Oxopimeloyl-CoA + CoA <=> Glutaryl-CoA + Acetyl-CoA (R05586, EC 2.3.1.16). Catalysed by acetyl-CoA acyltransferase: fadA, fadI.
* Crotonoyl-CoA => (S)-3-Hydroxybutanoyl-CoA. (S)-3-Hydroxybutanoyl-CoA <=> Crotonoyl-CoA + H2O (R03026, EC 4.2.1.17). Catalysed by 3-hydroxyacyl-CoA dehydrogenase / enoyl-CoA hydratase / 3-hydroxybutyryl-CoA epimerase: C813_26280; 3-hydroxyacyl-CoA dehydrogenase / enoyl-CoA hydratase / 3-hydroxybutyryl-CoA epimerase / enoyl-CoA isomerase: C813_14315.
* Acetoacetyl-CoA => Acetyl-CoA. 2 Acetyl-CoA <=> CoA + Acetoacetyl-CoA (R00238, EC 2.3.1.16, 2.3.1.9). Catalysed by acetyl-CoA C-acetyltransferase: C813_19850, C813_24620; acetyl-CoA acyltransferase: fadA, fadI.
